# Mismatch repair - Dehalogenimonas formicexedens
KEGG pathway dfo03430
Organism: Dehalogenimonas formicexedens (Prokaryotes > Bacteria > Chloroflexota > Dehalogenimonas)
Derived from the reference map by orthology, which does not show that the pathway is active here.
Class: Genetic Information Processing > Replication and repair

Genes:
* Dform_00537: DNA mismatch repair protein MutS [K03555]
* Dform_01041: DNA mismatch repair protein MutS2 [K07456]
* Dform_01417: DNA mismatch repair protein MutL [K03572]
* uvrD|pcrA (Dform_01418): DNA helicase-2 / ATP-dependent DNA helicase PcrA [K03657; EC 5.6.2.4]
* uvrD|pcrA (Dform_01719): DNA helicase-2 / ATP-dependent DNA helicase PcrA [K03657; EC 5.6.2.4]
* recJ (Dform_00767): single-stranded-DNA-specific exonuclease [K07462; EC 3.1.-.-]
* Dform_01038: single-stranded DNA-binding protein [K03111]
* dnaE (Dform_02161): DNA polymerase III subunit alpha [K02337; EC 2.7.7.7]
* Dform_00304: DNA polymerase III beta subunit, central domain [K02338; EC 2.7.7.7]
* dnaN (Dform_00533): DNA polymerase-3 subunit beta [K02338; EC 2.7.7.7]
* Dform_01749: DNA polymerase III beta subunit, central domain [K02338; EC 2.7.7.7]
* Dform_01774: DNA polymerase III sliding clamp (beta) subunit [K02338; EC 2.7.7.7]
* Dform_02013: DNA polymerase III sliding clamp (beta) subunit [K02338; EC 2.7.7.7]
* dnaX (Dform_00639): DNA polymerase III subunit gamma/tau [K02343; EC 2.7.7.7]
* holA (Dform_00071): DNA polymerase III, delta subunit [K02340; EC 2.7.7.7]
* holB (Dform_00684): DNA polymerase III subunit delta' [K02341; EC 2.7.7.7]
* ligA|ligB (Dform_00962): DNA ligase (NAD(+)) [K01972; EC 6.5.1.2]
